EMBL GEMs Listeria floridensis FSL S10 1187, a genome-scale metabolic model of Listeria floridensis FSL S10 1187: subsystems with one or two reactions
The model file names no subsystems; reactions are grouped by the subsystem or pathway that their identifiers have in BiGG, VMH, KEGG or MetaCyc, so a group may be only a fragment of its pathway.

Benzoate degradation
1. 3-oxoadipyl-CoA thiolase (3OXCOAT), EC 2.3.1.174
   CoA + 3-Oxoadipyl-CoA → Acetyl-CoA + Succinyl-CoA  (cytosol)
   Genes: WP_036095605.1

Fatty Acid Degradation
1. Acyl-CoA dehydrogenase (butanoyl-CoA) (ACOAD1), EC 1.3.99.2
   Crotonoyl-CoA + H+ + NADH → Butanoyl-CoA + NAD+  (cytosol)
   Genes: WP_036098461.1

Lipids
1. Acyl CoA dehydrogenase  2 methylbutnoyl CoA (ACOAD20), EC 1.3.99.2
   O2 + 2 2-Methylbutanoyl-CoA → 2 H2O + 2 Trans-2-Methylbut-2-enoyl-CoA  (cytosol)
   Genes: WP_036098461.1

Vitamins & Cofactor Biosynthesis
1. [acyl-carrier-protein] phosphodiesterase (ACPpds), EC 3.1.4.14
   Acyl carrier protein + H2O → Apoprotein + H+ + Pantetheine 4'-phosphate  (cytosol)
   Genes: WP_036095490.1

Pyruvate Met
1. Acylphosphatase (2) (ACYP_2), EC 3.6.1.7
   Acetyl phosphate + H2O → Acetate + H+ + Phosphate  (cytosol)
   Genes: WP_036097308.1

Nucleotides
1. Adenylate kinase (d form) (ADKd)
   DAMP + DATP ⇌ 2 DADP  (cytosol)
   Genes: WP_036095837.1

Thiamine metabolism
1. 4 amino 5 hydroxymethyl 2 methylpyrimidine synthetase (AHMMPS)
   5-amino-1-(5-phospho-D-ribosyl)imidazole + 2 H+ → 4-Amino-5-hydroxymethyl-2-methylpyrimidine + Glycolaldehyde + Phosphate  (cytosol)

Purine metabolism (De novo)
1. Phosphoribosylaminoimidazole carboxylase  ATP dependent (AIRC1)
   5-amino-1-(5-phospho-D-ribosyl)imidazole + ATP + CO2 + H2O → 5-amino-1-(5-phospho-D-ribosyl)imidazole-4-carboxylate + ADP + 2 H+ + Phosphate  (cytosol)
   Genes: WP_036097842.1 and WP_036097844.1

Stickland Reaction
1. D-alanine transaminase (ALATA_D), EC 2.6.1.21
   2-Oxoglutarate + D-Alanine ⇌ D-Glutamate + Pyruvate  (cytosol)
   Genes: WP_036096893.1

Redox Metabolism
1. Aldehyde dehydrogenase  formaldehyde  NAD (ALDD1), EC 1.2.1.46
   Formaldehyde + H2O + NAD+ → Formate + 2 H+ + NADH  (cytosol)
   Genes: WP_036098290.1

Urea cycle/amino group metabolism
1. Arginase (ARGN), EC 3.5.3.1
   L-Arginine + H2O → Ornithine + Urea  (cytosol)
   Genes: WP_036097204.1

Nitrogen metabolism
1. Carbamate kinase (CBMKr), EC 2.7.2.2
   ATP + CO2 + Ammonium ⇌ ADP + Carbamoyl phosphate + 2 H+  (cytosol)
   Genes: WP_036097878.1
2. Nitrite Reductase (Ubiquinole-8, periplasm) (NTRIR3pp)
   3 Ubiquinol-8 [cytosol] + 2 H+ [periplasm] + Nitrite [periplasm] → 3 Ubiquinone-8 [cytosol] + 2 H2O [periplasm] + Ammonium [periplasm]

Alternate Carbon and Nitrogen source, Amines and Polyamines Metabolism
1. CHOLINE-SULFATASE-RXN (CHOLSH), EC 3.1.6.6
   H2O + Choline sulfate → Choline + H+ + Sulfate  (cytosol)

Purine metabolism
1. Deoxyadenosine kinase (DADNK), EC 2.7.1.76
   ATP + Deoxyadenosine → ADP + DAMP + H+  (cytosol)
   Genes: WP_036097784.1
2. Nucleoside diphosphate kinase  ATPIDP (NDPK9), EC 2.7.4.6
   ATP + IDP → ADP + ITP  (cytosol)
   Genes: WP_036096657.1

Other Amino Acid Metabolism
1. D amino acid oxidase (DALAOX), EC 1.4.3.3
   D-Alanine + H2O + O2 → Hydrogen peroxide + Ammonium + Pyruvate  (cytosol)
   Genes: WP_036096680.1

Phenylacetyl-CoA pathway
1. 1,2-Dihydroxy-1,2-dihydrophenylacetyl-CoA Hydratase/Isomerase/Ketothiolase complex (DHPACCOAHIT)
   CoA + 2 H2O + 1,2-Dihydroxy-1,2-dihydrophenylacetyl-CoA → (3S)-3-Hydroxyadipyl-CoA + Acetyl-CoA + H+ + H2  (cytosol)

Fatty acid activation
1. Fatty acid  CoA ligase  hexadecanoate (FACOAL160), EC 6.2.1.3
   ATP + CoA + Hexadecanoate (n-C16:0) → AMP + Palmitoyl-CoA (n-C16:0CoA) + Diphosphate  (cytosol)

Fatty Acid Metabolism
1. Fatty acid oxidation (tetradecanoate) (FAO1)
   ATP + 7 CoA + 6 FAD + 6 H2O + 6 NAD+ + Tetradecanoate (n-C14:0) → 7 Acetyl-CoA + AMP + 6 FADH2 + 6 H+ + 6 NADH + Diphosphate  (cytosol)
2. FAS200
   3 H+ + Malonyl-CoA + 2 NADPH + Octadecanoate (n-C18:0) → CO2 + CoA + H2O + 2 NADP+ + Arachidic acid  (cytosol)

Fatty acid synthesis
1. Fatty acid biosynthesis (n-C18:0) (FASC180ACP)
   3 H+ + Malonyl-[acyl-carrier protein] + 2 NADPH + Palmitoyl-ACP (n-C16:0ACP) → Acyl carrier protein + CO2 + H2O + 2 NADP+ + Octadecanoyl-ACP (n-C18:0ACP)  (cytosol)
2. Fatty acid biosynthesis (n-C20:0) (FASC200ACP)
   3 H+ + Malonyl-[acyl-carrier protein] + 2 NADPH + Octadecanoyl-ACP (n-C18:0ACP) → Acyl carrier protein + CO2 + H2O + 2 NADP+ + Eicosanoyl-ACP (n-C20:0)  (cytosol)

Fructose and mannose metabolism
1. D Fructose 1 phosphate D glyceraldehyde 3 phosphate lyase (FBA2), EC 4.1.2.13
   D-Fructose 1-phosphate ⇌ Dihydroxyacetone phosphate + D-Glyceraldehyde  (cytosol)
   Genes: WP_036096957.1 or WP_036097091.1
2. L-rhamnose transport via proton symport (RMNt)
   H+ [extracellular space] + L-Rhamnose [extracellular space] → H+ [cytosol] + L-Rhamnose [cytosol]
   Genes: WP_036095954.1

Methane metabolism
1. Formate dehydrogenase (FDH), EC 1.2.1.2
   Formate + NAD+ → CO2 + NADH  (cytosol)
   Genes: WP_036096978.1 and WP_036096981.1

One carbon pool by folate
1. Glycine cleavage complex (GCCb), EC 2.1.2.10
   5,6,7,8-Tetrahydrofolate + S Aminomethyldihydrolipoylprotein → 5,10-Methylenetetrahydrofolate + Ammonium + Dihydrolipolprotein  (cytosol)

Glyoxylate and dicarboxylate metabolism
1. Glycine oxidase (GLYO1), EC 1.4.3.19, 1.4.3.3
   Glycine + H2O + O2 → Glyoxylate + Hydrogen peroxide + Ammonium  (cytosol)
   Genes: WP_036096680.1
2. Glyoxylate oxidase (GLXO1)
   Glyoxylate + H2O + NAD+ → 2 H+ + NADH + Oxalate  (cytosol)
   Genes: WP_036098290.1

Glyoxylate Metabolism
1. Glycerate kinase (GLYCK), EC 2.7.1.31
   ATP + (R)-Glycerate → 3-Phospho-D-glycerate + ADP + H+  (cytosol)
   Genes: WP_036098481.1

Calvin cycle/Pentose phosphate pathway
1. Glyoxalase I; Ni-dependent (GLYOX_1), EC 4.4.1.5
   (R)-S-Lactoylglutathione ⇌ Reduced glutathione + Methylglyoxal  (cytosol)
   Genes: WP_036097678.1

Glutathione metabolism
1. Glutathione peridoxase (GTHPi), EC 1.11.1.9
   2 Reduced glutathione + Hydrogen peroxide → Oxidized glutathione + 2 H2O  (cytosol)
   Genes: WP_036097151.1

Tyrosine metabolism
1. 2-hydroxyhepta-2,4-diene-1,7-dioate isomerase (HHDDI)
   2-Hydroxyhepta-2-4-dienedioate ⇌ 2-Oxohept-3-ene-1,7-dioate  (cytosol)
2. 2-oxo-hept-3-ene-1,7-dioate hydratase (OHEDH), EC 4.2.1.-
   H2O + 2-Oxohept-3-ene-1,7-dioate → 2,4-Dihydroxyhept-2-enedioate  (cytosol)
   Genes: WP_036098288.1

Central Metabolism
1. Inositol 2-dehydrogenase (INS2D), EC 1.1.1.18
   Myo-Inositol + NAD+ → H+ + NADH + 2-Inosose  (cytosol)
   Genes: WP_036096730.1 or WP_036097690.1

Channel-type facilitator
1. Potassium transport out via proton antiport (Kt3r)
   Potassium [cytosol] + H+ [extracellular space] → H+ [cytosol] + Potassium [extracellular space]
   Genes: WP_036097023.1 or WP_036097024.1 or WP_036097025.1 or WP_036097026.1 or WP_036097028.1

Murein Recycling
1. L-alanyl-gamma-L-glutamate peptidase (LALGP), EC 3.4.13.18
   L-alanine-L-glutamate + H2O → L-Alanine + L-Glutamate  (cytosol)
   Genes: WP_051993548.1

1 2 Propanediol Catabolism
1. Methylmalonate-semialdehyde dehydrogenase (propanol) (MMSAD2), EC 1.2.1.87
   CoA + NAD+ + Propanal ⇌ H+ + NADH + Propanoyl-CoA  (cytosol)

Nicotinate and nicotinamide metabolism
1. NAPRTase (NAPRT), EC 2.4.2.11
   H+ + Nicotinate + 5-Phospho-alpha-D-ribose 1-diphosphate → Nicotinate D-ribonucleotide + Diphosphate  (cytosol)
   Genes: WP_036098178.1

Biomass and maintenance functions
1. Nucleoside-triphosphatase (ATP) (NTP1), EC 3.6.4.9
   ATP + H2O → ADP + H+ + Phosphate  (cytosol)
   Genes: WP_036096178.1 or WP_036096923.1 or WP_036097865.1
2. ATP maintenance requirement (ATPM), EC 3.6.1.15, 3.6.1.3, 3.6.1.5
   ATP + H2O → ADP + H+ + Phosphate  (cytosol)
   Genes: none (spontaneous)

Photorespiration/Glyoxylate Degredation
1. Oxalate decarboxylase (OXADC), EC 4.1.1.2
   H+ + Oxalate → CO2 + Formate  (cytosol)

Phenylalanine metabolism
1. Phenylacetyl-CoA oxygenase/reductase (PHACOAOR)
   H2 + O2 + Phenylacetyl-CoA → 1,2-Dihydroxy-1,2-dihydrophenylacetyl-CoA  (cytosol)

NAD Metabolism
1. Purine nucleoside phosphorylase (PNP), EC 2.4.2.1
   Phosphate + N Ribosylnicotinamide C11H15N2O5 ⇌ H+ + Nicotinamide + Alpha-D-Ribose 1-phosphate  (cytosol)
   Genes: WP_036096630.1 or WP_036096732.1

Propanoate metabolism
1. Propionyl-CoA carboxylase (PPCOAC), EC 6.4.1.3
   ATP + Bicarbonate + Propanoyl-CoA → ADP + H+ + (S)-Methylmalonyl-CoA + Phosphate  (cytosol)

Vitamins and Cofactor Biosynthesis
1. Phosphopantothenate-cysteine ligase (PPNCL), EC 6.3.2.5
   D-4'-Phosphopantothenate + CTP + L-Cysteine → N-((R)-4-Phosphopantothenoyl)-L-cysteine + CDP + H+ + Phosphate  (cytosol)
   Genes: WP_077913134.1

Histidine metabolism
1. Phosphoribosylpyrophosphate synthetase (PRPPS), EC 2.7.6.1
   ATP + Alpha-D-Ribose 5-phosphate ⇌ AMP + H+ + 5-Phospho-alpha-D-ribose 1-diphosphate  (cytosol)
   Genes: WP_036097881.1

Pentose and glucuronate interconversions
1. Ribitol transport in via proton symporter (Rbtt2)
   H+ [extracellular space] + Ribitol [extracellular space] → H+ [cytosol] + Ribitol [cytosol]
2. Ribitol dehydrogenase (RBTDG), EC 1.1.1.56
   NAD+ + Ribitol ⇌ H+ + NADH + D-Ribulose  (cytosol)
   Genes: WP_036097556.1

Alanine, aspartate and glutamate metabolism
1. Serine-pyruvate aminotransferase (SPTc), EC 2.6.1.51
   Pyruvate + L-Serine ⇌ L-Alanine + Hydroxypyruvate  (cytosol)

Oxidoreduction of electron transfer metabolites
1. Succinyl-coA reductase (NADPH) (SSCOARy), EC 1.2.1.76
   H+ + NADPH + Succinyl-CoA ⇌ CoA + NADP+ + Succinic semialdehyde  (cytosol)
   Genes: WP_051993624.1

FUM transport
1. Succinate:fumarate antiporter (SUCFUMt)
   Succinate [cytosol] + Fumarate [extracellular space] ⇌ Fumarate [cytosol] + Succinate [extracellular space]
   Genes: WP_036096583.1

Sulfur metabolism
1. Sulfite reductase (menaquinol) periplasmic (SULR2pp)
   3 Menaquinol 8 [cytosol] + 2 H+ [periplasm] + Sulfite [periplasm] → 3 Menaquinone 8 [cytosol] + 3 H2O [periplasm] + Hydrogen sulfide [periplasm]

Cofactor and Prosthetic Group Metabolism
1. Hydrogen peroxide reductase (thioredoxin) (THIORDXi), EC 1.11.1.16
   Hydrogen peroxide + Reduced thioredoxin → 2 H2O + Oxidized thioredoxin  (cytosol)
   Genes: WP_036096462.1 and WP_036097186.1

Aminosugar metabolism
1. UDP-N-acetyl-D-glucosamine 2-epimerase (Hydrolysis) (UAG2EMA), EC 5.1.3.7
   H2O + UDP-N-acetyl-D-glucosamine → N-Acetyl-D-mannosamine + H+ + UDP  (cytosol)
   Genes: WP_036096941.1